Heparin biosynthesis in Hemiprocne comata

Class: Glycan metabolism. Proteins placed by automatic annotation (unreviewed entries).

Member: heparosan-N-sulfate-glucuronate 5-epimerase (EC 5.1.3.17). Genes: Glce (HEMCOM_R14381, A0A7K9DS81)
  [heparosan-N-sulfate](n) = [heparan-N-sulfate](n) [RHEA:20197]
Member: [heparan sulfate]-glucosamine N-sulfotransferase (EC 2.8.2.8). Genes: Ndst1 (HEMCOM_R03101, A0A7K9D3J1)
  alpha-D-glucosaminyl-[heparan sulfate](n) + 3'-phosphoadenylyl sulfate = N-sulfo-alpha-D-glucosaminyl-[heparan sulfate](n) + adenosine 3',5'-bisphosphate + 2 H(+) [RHEA:21980]
Other members. Genes: Ndst2 (HEMCOM_R10786, A0A7K9CW96), Ndst4 (HEMCOM_R02086, A0A7K9D940)
